Pathway: Biotin metabolism - Halopseudomonas phragmitis
KEGG pathway ppha00780
Organism: Halopseudomonas phragmitis (Prokaryotes > Bacteria > other Gammaproteobacteria > Halopseudomonas)
The steps and any description are KEGG's general ones. This genome's genes are matched to them by orthology.
Only part of this genome's gene assignments is listed here.
Class: Metabolism > Metabolism of cofactors and vitamins

## Reactions
  Malonyl-[acyl-carrier protein] => Malonyl-[acp] methyl ester. S-Adenosyl-L-methionine + Malonyl-[acyl-carrier protein] <=> S-Adenosyl-L-homocysteine + Malonyl-[acp] methyl ester (R09543, EC 2.1.1.197). Catalysed by malonyl-CoA O-methyltransferase: BVH74_01155.
  3-Ketoglutaryl-[acp] methyl ester => 3-Hydroxyglutaryl-[acp] methyl ester. 3-Ketoglutaryl-[acp] methyl ester + NADPH + H+ <=> 3-Hydroxyglutaryl-[acp] methyl ester + NADP+ (R10116, EC 1.1.1.100). Catalysed by 3-oxoacyl-[acyl-carrier protein] reductase: BVH74_04410, fabG (BVH74_13130), BVH74_16415, BVH74_17615, BVH74_17735.
  3-Ketopimeloyl-[acp] methyl ester => 3-Hydroxypimeloyl-[acp] methyl ester. 3-Ketopimeloyl-[acp] methyl ester + NADPH + H+ <=> 3-Hydroxypimeloyl-[acp] methyl ester + NADP+ (R10120, EC 1.1.1.100). Catalysed by 3-oxoacyl-[acyl-carrier protein] reductase: BVH74_04410, fabG, BVH74_16415, BVH74_17615, BVH74_17735.
  Pimeloyl-[acyl-carrier protein] => 8-Amino-7-oxononanoate. Pimeloyl-[acyl-carrier protein] + L-Alanine <=> 8-Amino-7-oxononanoate + Acyl-carrier protein + CO2 (R10124, EC 2.3.1.47). Catalysed by 8-amino-7-oxononanoate synthase: BVH74_01165.
  Pimeloyl-CoA => 8-Amino-7-oxononanoate. Pimeloyl-CoA + L-Alanine <=> 8-Amino-7-oxononanoate + CoA + CO2 (R03210, EC 2.3.1.47). Catalysed by 8-amino-7-oxononanoate synthase: BVH74_01165.

## Modules complete in this genome
  Biotin biosynthesis, pimeloyl-ACP/CoA => biotin (M00123)
  Pimeloyl-ACP biosynthesis, BioC-BioH pathway, malonyl-ACP => pimeloyl-ACP (M00572)
